RNA processing > pre-mRNA splicing > U2-type-intron-specific major spliceosome > U2 small nuclear ribonucleoprotein particle (snRNP) > splicing factor 3B complex > component SF3B6
Olea europaea, MapMan bin assignment (PLAZA 5.0)

Identifier: 16.2.1.2.4.6
Parent bin: RNA processing > pre-mRNA splicing > U2-type-intron-specific major spliceosome > U2 small nuclear ribonucleoprotein particle (snRNP) > splicing factor 3B complex

Genes assigned to this bin (1):
- Oeu032567.1
